MAPK signaling pathway - Gavialis gangeticus (Gharial)
KEGG pathway ggn04010
Organism: Gavialis gangeticus (Gharial) (Eukaryotes > Animals > Reptiles > Crocodylia)
The steps and any description are KEGG's general ones. This genome's genes are matched to them by orthology.
Class: Environmental Information Processing > Signal transduction

The mitogen-activated protein kinase (MAPK) cascade is a highly conserved module that is involved in various cellular functions, including cell proliferation, differentiation and migration. Mammals express at least four distinctly regulated groups of MAPKs, extracellular signal-related kinases (ERK)-1/2, Jun amino-terminal kinases (JNK1/2/3), p38 proteins (p38alpha/beta/gamma/delta) and ERK5, that are activated by specific MAPKKs: MEK1/2 for ERK1/2, MKK3/6 for the p38, MKK4/7 (JNKK1/2) for the JNKs, and MEK5 for ERK5. Each MAPKK, however, can be activated by more than one MAPKKK, increasing the complexity and diversity of MAPK signalling. Presumably each MAPKKK confers responsiveness to distinct stimuli. For example, activation of ERK1/2 by growth factors depends on the MAPKKK c-Raf, but other MAPKKKs may activate ERK1/2 in response to pro-inflammatory stimuli.

## Interactions and regulation (reference wiring, genes placed by orthology)
* Key: -> activation, -| inhibition, => induced expression, =| repressed expression, --- binding, -+- dissociation, ..> indirect effect, -/- lost interaction, ... state change.
* 3',5'-Cyclic AMP -> PRKACB
* PRKACB phosphorylates RAP1A/RAP1B
* Diacylglycerol -> PRKCB; PRKACB

## Genes
* CACNA1B (109292863): voltage-dependent N-type calcium channel subunit alpha-1B isoform X1 [K04849]
* CACNA1C (109296233): voltage-dependent L-type calcium channel subunit alpha-1C isoform X1 [K04850]
* CACNA1D (109288857): voltage-dependent L-type calcium channel subunit alpha-1D [K04851]
* CACNA1E (109286947): voltage-dependent R-type calcium channel subunit alpha-1E isoform X1 [K04852]
* CACNA1G (109297605): voltage-dependent T-type calcium channel subunit alpha-1G isoform X1 [K04854]
* CACNA1H (109294373): voltage-dependent T-type calcium channel subunit alpha-1H isoform X1 [K04855]
* 109295979: voltage-dependent T-type calcium channel subunit alpha-1I-like [K04856]
* CACNA2D1 (109292184): voltage-dependent calcium channel subunit alpha-2/delta-1 isoform X1 [K04858]
* CACNA2D2 (109289208): voltage-dependent calcium channel subunit alpha-2/delta-2 isoform X1 [K04859]
* CACNA2D3 (109288856): voltage-dependent calcium channel subunit alpha-2/delta-3 [K04860]
* CACNA2D4 (109296229): voltage-dependent calcium channel subunit alpha-2/delta-4 isoform X1 [K04861]
* CACNB1 (109290718): voltage-dependent L-type calcium channel subunit beta-1 isoform X1 [K04862]
* CACNB2 (109291344): voltage-dependent L-type calcium channel subunit beta-2 isoform X1 [K04863]
* CACNB4 (109301310): voltage-dependent L-type calcium channel subunit beta-4 [K04865]
* CACNG2 (109296066): voltage-dependent calcium channel gamma-2 subunit [K04867]
* CACNG3 (109294421): voltage-dependent calcium channel gamma-3 subunit [K04868]
* PRKACB (109286784): cAMP-dependent protein kinase catalytic subunit beta isoform X1 [K04345; EC 2.7.11.11]
* RAP1A (109295298): ras-related protein Rap-1A [K04353]
* RAP1B (109295712): ras-related protein Rap-1b isoform X1 [K07836]
* PRKCB (109294289): protein kinase [K19662; EC 2.7.11.13]
